Pathway: Starch and sucrose metabolism - Paracoccus yeei
KEGG pathway pye00500
Organism: Paracoccus yeei (Prokaryotes > Bacteria > Alphaproteobacteria > Paracoccus)
Projected from a reference pathway through KEGG orthologs, so not all of it need apply to this organism.
Class: Metabolism > Carbohydrate metabolism

[Trehalose biosynthesis, D-glucose-1P => trehalose (module M00565, complete in this genome)]
Step 1: D-Glucose 1-phosphate => ADP-glucose. ATP + D-Glucose 1-phosphate <=> Diphosphate + ADP-glucose (R00948, EC 2.7.7.27). Catalysed by glucose-1-phosphate adenylyltransferase: glgC (A6J80_13450), A6J80_02280.
Step 2: ADP-glucose => Amylose. ADP-glucose + Amylose <=> ADP + Amylose (R02421, EC 2.4.1.21). Catalysed by starch synthase: A6J80_13445.
Step 3: Amylose <=> Starch (R02110, EC 2.4.1.18). Catalysed by 1,4-alpha-glucan branching enzyme: A6J80_13455.
Step 4: Starch => Maltodextrin. Starch + n H2O <=> (n+1) Maltodextrin (R11261, EC 3.2.1.68). Catalysed by isoamylase: glgX (A6J80_13440), glgX (A6J80_02275).
Step 5: Maltodextrin <=> 1-alpha-D-[(1->4)-alpha-D-Glucosyl](n-1)-alpha-D-glucopyranoside (R01824, EC 5.4.99.15). Catalysed by (1->4)-alpha-D-glucan 1-alpha-D-glucosylmutase: treY (A6J80_14525).
Step 6: 1-alpha-D-[(1->4)-alpha-D-Glucosyl](n-1)-alpha-D-glucopyranoside => alpha,alpha-Trehalose. 1-alpha-D-[(1->4)-alpha-D-Glucosyl](n-1)-alpha-D-glucopyranoside + H2O <=> alpha,alpha-Trehalose + Maltodextrin (R11256, EC 3.2.1.141). Catalysed by maltooligosyltrehalose trehalohydrolase: treZ (A6J80_14530).

[Glycogen biosynthesis, glucose-1P => glycogen/starch (module M00854, complete in this genome)]
Step 1: D-Glucose 1-phosphate => UDP-glucose. UTP + D-Glucose 1-phosphate <=> Diphosphate + UDP-glucose (R00289, EC 2.7.7.9). Catalysed by UTP--glucose-1-phosphate uridylyltransferase: A6J80_12080.
Step 2: UDP-glucose => Amylose. UDP-glucose + Amylose <=> UDP + Amylose (R00292, EC 2.4.1.11). Catalysed by glycogen synthase: A6J80_02685.
Step 3: From the substrate of step 1: D-Glucose 1-phosphate => ADP-glucose. Reaction R00948 (glgC, A6J80_02280), as in step 1 of module M00565.
Step 4: ADP-glucose => Amylose. Reaction R02421 (A6J80_13445), as in step 2 of module M00565.
Step 5: Amylose => Starch. Reaction R02110 (A6J80_13455), as in step 3 of module M00565.

[Glycogen degradation, glycogen => glucose-6P (module M00855, partly present)]
Step 1: Starch => D-Glucose 1-phosphate. Starch + Orthophosphate <=> Amylose + D-Glucose 1-phosphate (R02111, EC 2.4.1.1). Catalysed by glycogen phosphorylase: A6J80_13435.
Step 2: D-Glucose 1-phosphate <=> D-Glucose 6-phosphate (R08639, EC 5.4.2.2). Catalysed by phosphoglucomutase: A6J80_10480.

[Further reactions]
* D-Glucose => D-Glucose 6-phosphate. ATP + D-Glucose <=> ADP + D-Glucose 6-phosphate (R00299, EC 2.7.1.2). Catalysed by glucokinase: A6J80_10365.
* D-Glucose 6-phosphate <=> D-Fructose 6-phosphate (R00771, EC 5.3.1.9). Catalysed by glucose-6-phosphate isomerase: A6J80_12910.
* UDP-glucose + D-Glucose 6-phosphate => alpha,alpha'-Trehalose 6-phosphate. UDP-glucose + alpha-D-Glucose 6-phosphate <=> UDP + alpha,alpha'-Trehalose 6-phosphate (R02737, EC 2.4.1.15). Catalysed by trehalose 6-phosphate synthase: A6J80_00665.
* alpha,alpha'-Trehalose 6-phosphate => alpha,alpha-Trehalose. alpha,alpha'-Trehalose 6-phosphate + H2O <=> alpha,alpha-Trehalose + Orthophosphate (R02778, EC 3.1.3.12). Catalysed by trehalose 6-phosphate phosphatase: otsB (A6J80_00675).
* Maltose => D-Glucose. Maltose + H2O <=> 2 D-Glucose (R00028, EC 3.2.1.20). Catalysed by alpha-glucosidase: A6J80_13460.
* UDP-glucose => Sucrose 6'-phosphate. UDP-glucose + D-Fructose 6-phosphate <=> UDP + Sucrose 6'-phosphate (R00766, EC 2.4.1.14). Catalysed by sucrose-phosphate synthase: A6J80_01145.
* Sucrose => D-Glucose + D-Fructose. Sucrose + H2O <=> D-Fructose + D-Glucose (R00801, EC 3.2.1.20). Catalysed by alpha-glucosidase: A6J80_13460.
* D-Fructose => D-Fructose 6-phosphate. ATP + D-Fructose <=> ADP + D-Fructose 6-phosphate (R00760, EC 2.7.1.4). Catalysed by fructokinase: A6J80_05095.

[Modules complete in this genome]
* Trehalose biosynthesis, D-glucose-1P => trehalose (M00565)
* Glycogen biosynthesis, glucose-1P => glycogen/starch (M00854)
